# Pentose phosphate pathway - Nocardiopsis flavescens
KEGG pathway nfe00030
Organism: Nocardiopsis flavescens (Prokaryotes > Bacteria > Actinomycetota > Nocardiopsis)
Derived from the reference map by orthology, which does not show that the pathway is active here.
Only part of this genome's gene assignments is listed here.
Class: Metabolism > Carbohydrate metabolism

[Pentose phosphate pathway, oxidative phase, glucose-6P => ribulose-5P (module M00006, partly present)]
Step 1: beta-D-Glucose 6-phosphate => D-Glucono-1,5-lactone 6-phosphate. Reaction R02736 or R10907.
Step 2: D-Glucono-1,5-lactone 6-phosphate => 6-Phospho-D-gluconate. Reaction R02035.
Step 3: 6-Phospho-D-gluconate => D-Ribulose 5-phosphate. 6-Phospho-D-gluconate + NADP+ <=> D-Ribulose 5-phosphate + CO2 + NADPH + H+ (R01528, EC 1.1.1.44). Catalysed by 6-phosphogluconate dehydrogenase: gnd (HUT17_00015). Alternatively: 6-Phospho-D-gluconate + NAD+ <=> D-Ribulose 5-phosphate + CO2 + NADH + H+ (R10221, EC 1.1.1.343). Catalysed by 6-phosphogluconate dehydrogenase: gnd.

[Further reactions]
* 2-Dehydro-3-deoxy-D-gluconate => 2-Dehydro-3-deoxy-6-phospho-D-gluconate. ATP + 2-Dehydro-3-deoxy-D-gluconate <=> ADP + 2-Dehydro-3-deoxy-6-phospho-D-gluconate (R01541, EC 2.7.1.45). Catalysed by 2-dehydro-3-deoxygluconokinase: HUT17_02150.
* D-Ribose <=> D-Ribose 5-phosphate. ATP + D-Ribose <=> ADP + D-Ribose 5-phosphate (R01051, EC 2.7.1.15). Catalysed by ribokinase: rbsK (HUT17_03945).
* Deoxyribose <=> 2-Deoxy-D-ribose 5-phosphate. 2-Deoxy-D-ribose 5-phosphate + ADP <=> Deoxyribose + ATP (R02750, EC 2.7.1.15). Catalysed by ribokinase: rbsK.
